Organism: Brassica napus
Source: MapMan bin assignment (PLAZA 5.0)

Genes assigned to this bin (4):
A02p11810, A03p15670, C02p19650, C03p18310

MapMan bin: Photosynthesis > photophosphorylation > photosystem II > assembly > assembly factor (HCF106)
Identifier: 1.1.1.3.4
Parent bin: Photosynthesis > photophosphorylation > photosystem II > assembly
